# RNA biosynthesis > RNA polymerase II-dependent transcription > transcription co-activation > MEDIATOR complex > middle module > component MED10

Organism: Pisum sativum
Source: MapMan bin assignment (PLAZA 5.0)

Genes assigned to this bin (4):
- Psat7g073160
- Psat7g072880
- Psat7g073280
- Psat7g074000

Identifier: 15.3.4.4.2.4
Parent bin: RNA biosynthesis > RNA polymerase II-dependent transcription > transcription co-activation > MEDIATOR complex > middle module
